Ligand: Cd96
Organism: Rattus norvegicus
Protein name: T-cell surface protein tactile

Receptors in cell-cell communication lists:
- Nectin1: listed by ConnectomeDB2025; inferred from the human pair; PMID 30759143
- Pvr: listed by ConnectomeDB2025; inferred from the human pair; PMID 17971293